Organism: Mycolicibacterium flavescens. Proteins placed by automatic annotation (unreviewed entries).

Sub-pathway: D-glyceraldehyde 3-phosphate and glycerone phosphate from D-glucose
Step 2 of 4: glucose-6-phosphate isomerase (EC 5.3.1.9). Genes: pgi (BHQ18_20055, A0A1E3RE72)
  alpha-D-glucose 6-phosphate = beta-D-fructose 6-phosphate [RHEA:11816]
Step 3 of 4: 6-phosphofructokinase (EC 2.7.1.11); tagatose-6-phosphate kinase (EC 2.7.1.144). Genes: pfkA (BHQ18_01235, A0A1E3RTB5)
  beta-D-fructose 6-phosphate + ATP = beta-D-fructose 1,6-bisphosphate + ADP + H(+) [RHEA:16109]
  D-tagatofuranose 6-phosphate + ATP = D-tagatofuranose 1,6-bisphosphate + ADP + H(+) [RHEA:12420]

Sub-pathway: D-glyceraldehyde 3-phosphate from glycerone phosphate
Step 1 of 1: triose-phosphate isomerase (EC 5.3.1.1). Genes: tpiA (BHQ18_03295, A0A1E3RPV1)
  D-glyceraldehyde 3-phosphate = dihydroxyacetone phosphate [RHEA:18585]

Sub-pathway: pyruvate from D-glyceraldehyde 3-phosphate
Step 2 of 5: phosphoglycerate kinase (EC 2.7.2.3). Genes: pgk (BHQ18_03290, A0A1E3RPV6)
  (2R)-3-phosphoglycerate + ATP = (2R)-3-phospho-glyceroyl phosphate + ADP [RHEA:14801]
Step 3 of 5: phosphoglycerate mutase (2,3-diphosphoglycerate-dependent) (EC 5.4.2.11); phosphoglycerate mutase (2,3-diphosphoglycerate-independent) (EC 5.4.2.12). Genes: gpmA (BHQ18_18195, A0A1E3RFY5)
  (2R)-2-phosphoglycerate = (2R)-3-phosphoglycerate [RHEA:15901]
Step 4 of 5: phosphopyruvate hydratase (EC 4.2.1.11). Genes: eno (BHQ18_20630, A0A1E3REE9)
  (2R)-2-phosphoglycerate = phosphoenolpyruvate + H2O [RHEA:10164]
Step 5 of 5: pyruvate kinase (EC 2.7.1.40). Genes: BHQ18_03920 (A0A1E3RQ71)
  pyruvate + ATP = phosphoenolpyruvate + ADP + H(+) [RHEA:18157]

Not placed at a step:
Other members. Genes: BHQ18_04165 (A0A1E3RQC0)

Pathway: glycolysis (carbohydrate degradation) in Mycolicibacterium flavescens.
